Glyoxylate cycle in Medicago truncatula

Class: Carbohydrate metabolism. Proteins placed by automatic annotation (unreviewed entries).

Sub-pathway: (S)-malate from isocitrate
Step 1 of 2: isocitrate lyase (EC 4.1.3.1). Genes: B7FLB4, MTR_4g046757 (A0A072UJP2)
  D-threo-isocitrate = glyoxylate + succinate [RHEA:13245]
Step 2 of 2: malate synthase (EC 2.3.3.9). Genes: B7FLV7, MTR_8g028225 (G7ZYR8)
  glyoxylate + acetyl-CoA + H2O = (S)-malate + CoA + H(+) [RHEA:18181]

Not placed at a step:
Other members. Genes: B7FLB3, I3S7L7
